Organism: Sphaerotilus mobilis. Proteins placed by automatic annotation (unreviewed entries).

Sub-pathway: L-homoserine from L-aspartate
Step 1 of 3: aspartate kinase (EC 2.7.2.4). Genes: EV685_0616 (A0A4Q7LTM3)
  L-aspartate + ATP = 4-phospho-L-aspartate + ADP [RHEA:23776]
Step 2 of 3: aspartate-semialdehyde dehydrogenase (EC 1.2.1.11). Genes: asd (EV685_0599, A0A4V2EX55)
  L-aspartate 4-semialdehyde + phosphate + NADP(+) = 4-phospho-L-aspartate + NADPH + H(+) [RHEA:24284]

Sub-pathway: O-succinyl-L-homoserine from L-homoserine
Step 1 of 1: homoserine O-succinyltransferase (EC 2.3.1.46). Genes: metXS (EV685_3829, A0A4Q7L8N8)
  L-homoserine + succinyl-CoA = O-succinyl-L-homoserine + CoA [RHEA:22008]

Sub-pathway: L-homocysteine from O-succinyl-L-homoserine
Step 1 of 1. Genes: metZ (EV685_0588, A0A4Q7LWU4)
  O-succinyl-L-homoserine + hydrogen sulfide = L-homocysteine + succinate [RHEA:27826]

Sub-pathway: L-methionine from L-homocysteine (MetH route)
Step 1 of 1: methionine synthase (EC 2.1.1.13). Genes: EV685_3334 (A0A4Q7LDK7)
  (6S)-5-methyl-5,6,7,8-tetrahydrofolate + L-homocysteine = (6S)-5,6,7,8-tetrahydrofolate + L-methionine [RHEA:11172]

Not placed at a step:
Other members. Genes: EV685_1113 (A0A4Q7LPU6)

Pathway: L-methionine biosynthesis via de novo pathway (amino-acid biosynthesis) in Sphaerotilus mobilis.
